Organism: Homo sapiens
Evidence: text mining, prediction, high-throughput screens or automatic expansion of pathway diagrams; not curated as such by hand

Text-mined or predicted regulation:
[this gene product] ([this gene product]) induces transcription of [this gene product] [ExTRI; PMID 15728386]
Transcription factors without a cited paper, each regulates transcription of [this gene product]: CDX2, HNF1B, IRF1, KLF3, KLF4, KLF6, MAFF, PCGF2 [ReMap, DoRothEA confidence D]; CEBPA, CTCF, E2F1, EGR1, FOXP1, MITF, STAT1, TP53 [PAZAR, DoRothEA confidence D]; ELF3 [ARACNe-GTEx, ReMap, DoRothEA confidence C]; FOXA1, TFAP2C [ARACNe-GTEx, PAZAR, DoRothEA confidence D]; GATA3 [HOCOMOCO, PAZAR, DoRothEA confidence C]; GATA6 [HOCOMOCO, JASPAR, ReMap, DoRothEA confidence C]

Target: BARX2
Identifier: Q9UMQ3
Protein name: Homeobox protein BarH-like 2